Phytohormone action > signalling peptides > NCRP (non-cysteine-rich-peptide) category > GLV/RGF/CLEL-peptide activity
Manihot esculenta, MapMan bin assignment (MapMan store resource 540)

Identifier: 11.10.1.8
Parent bin: Phytohormone action > signalling peptides > NCRP (non-cysteine-rich-peptide) category
Child terms with annotated genes: Phytohormone action > signalling peptides > NCRP (non-cysteine-rich-peptide) category > GLV/RGF/CLEL-peptide activity > RGF-precursor polypeptide (13); Phytohormone action > signalling peptides > NCRP (non-cysteine-rich-peptide) category > GLV/RGF/CLEL-peptide activity > RGF-peptide receptor (RGFR) (9)

Phytohormone action > signalling peptides > NCRP (non-cysteine-rich-peptide) category > GLV/RGF/CLEL-peptide activity > RGF-precursor polypeptide (13):
- LOC110600157 (uncharacterized LOC110600157)
- LOC110600419 (uncharacterized LOC110600419)
- LOC110616308 (root meristem growth factor 10)
- LOC110616486 (uncharacterized LOC110616486)
- LOC110616537 (protein GOLVEN 7)
- LOC110628769 (protein GOLVEN 2)
- LOC110628987 (uncharacterized LOC110628987)
- LOC110630765 (protein GOLVEN 6)
- LOC110630834 (uncharacterized LOC110630834)
- LOC110631169 (uncharacterized LOC110631169)
- manes.06g043400
- manes.06g080100
- manes.s044900

Phytohormone action > signalling peptides > NCRP (non-cysteine-rich-peptide) category > GLV/RGF/CLEL-peptide activity > RGF-peptide receptor (RGFR) (9):
LOC110629735, LOC110617287, LOC110606488, LOC110611186, LOC110606342, LOC110601788, LOC110608675, LOC110629986, LOC110614603
